Pyrroloquinoline quinone biosynthesis in Mesorhizobium delmotii

Class: Cofactor biosynthesis. Proteins placed by automatic annotation (unreviewed entries).

Member: pyrroloquinoline-quinone synthase (EC 1.3.3.11). Genes: pqqC (BQ8482_180171, A0A2P9AIL9)
  6-(2-amino-2-carboxyethyl)-7,8-dioxo-1,2,3,4,7,8-hexahydroquinoline-2,4-dicarboxylate + 3 O2 = pyrroloquinoline quinone + 2 H2O2 + 2 H2O + H(+) [RHEA:10692]
Member: PqqA peptide cyclase (EC 1.21.98.4). Genes: pqqE (BQ8482_180173, A0A2P9AIH5)
  [PQQ precursor protein] + S-adenosyl-L-methionine = E-Y cross-linked-[PQQ precursor protein] + 5'-deoxyadenosine + L-methionine + H(+) [RHEA:56836]
Other members. Genes: pqqD (BQ8482_180172, A0A2P9AIH4), pqqB (BQ8482_180170, A0A2P9AIH7)
